# Protein biosynthesis > organelle machinery > plastidial ribosome > large ribosomal subunit proteome > component psRPL13

Organism: Acer truncatum
Source: MapMan bin assignment (PLAZA 5.0)

Genes assigned to this bin (1):
- Atru.chr2.2011

Identifier: 17.7.2.1.11
Parent bin: Protein biosynthesis > organelle machinery > plastidial ribosome > large ribosomal subunit proteome
